Chloroalkane and chloroalkene degradation - Orrella daihaiensis
KEGG pathway odh00625
Organism: Orrella daihaiensis (Prokaryotes > Bacteria > Betaproteobacteria > Orrella)
The steps and any description are KEGG's general ones. This genome's genes are matched to them by orthology.
Only part of this genome's gene assignments is listed here.
Class: Metabolism > Xenobiotics biodegradation and metabolism

Reactions:
* Chloroacetic acid => Glycolate. Chloroacetic acid + H2O <=> Glycolate + Hydrochloric acid (R05287, EC 3.8.1.2, 3.8.1.3). Catalysed by 2-haloacid dehalogenase: DHf2319_07820, DHf2319_12790; haloacetate dehalogenase: DHf2319_06370.
* trans-3-Chloro-2-propene-1-ol => trans-3-Chloroallyl aldehyde. trans-3-Chloro-2-propene-1-ol + NAD+ <=> trans-3-Chloroallyl aldehyde + NADH + H+ (R05233, EC 1.1.1.1). Catalysed by alcohol dehydrogenase, propanol-preferring: DHf2319_08845.
* cis-3-Chloro-2-propene-1-ol => cis-3-Chloroallyl aldehyde. cis-3-Chloro-2-propene-1-ol + NAD+ <=> cis-3-Chloroallyl aldehyde + NADH + H+ (R05234, EC 1.1.1.1). Catalysed by alcohol dehydrogenase, propanol-preferring: DHf2319_08845.
